Dimethylallyl diphosphate biosynthesis in Mycolicibacterium diernhoferi

Class: Isoprenoid biosynthesis. Proteins placed by automatic annotation (unreviewed entries).

Sub-pathway: dimethylallyl diphosphate from (2E)-4-hydroxy-3-methylbutenyl diphosphate
Step 1 of 1: 4-hydroxy-3-methylbut-2-enyl diphosphate reductase (EC 1.17.7.4). Genes: ispH (CRI78_06730, A0A1Q4H9A1)
  isopentenyl diphosphate + 2 oxidized [2Fe-2S]-[ferredoxin] + H2O = (2E)-4-hydroxy-3-methylbut-2-enyl diphosphate + 2 reduced [2Fe-2S]-[ferredoxin] + 2 H(+) [RHEA:24488]
  dimethylallyl diphosphate + 2 oxidized [2Fe-2S]-[ferredoxin] + H2O = (2E)-4-hydroxy-3-methylbut-2-enyl diphosphate + 2 reduced [2Fe-2S]-[ferredoxin] + 2 H(+) [RHEA:24825]
